EMBL GEMs Anaerobacillus arseniciselenatis DSM 15340: Anaplerotic Reactions
Organism: Anaerobacillus arseniciselenatis DSM 15340
7 reactions and 8 genes.
The model file names no subsystems; reactions are grouped by the subsystem or pathway that their identifiers have in BiGG, VMH, KEGG or MetaCyc, so a group may be only a fragment of its pathway.

reaction | equation | compartment | EC | gene rule | PMID
ICL: Isocitrate lyase | Isocitrate => Glyoxylate + Succinate | cytosol | 4.1.3.1 | WP_071313424.1 | -
MALS: Malate synthase | Acetyl-CoA + Glyoxylate + H2O => Coenzyme A + H+ + L-Malate | cytosol | 2.3.3.9 | WP_071313820.1 | -
ME1: Malic enzyme (NAD) | L-Malate + Nicotinamide adenine dinucleotide => CO2 + Nicotinamide adenine dinucleotide - reduced + Pyruvate | cytosol | 1.1.1.39 | WP_071314550.1 | -
ME2: Malic enzyme (NADP) | L-Malate + Nicotinamide adenine dinucleotide phosphate => CO2 + Nicotinamide adenine dinucleotide phosphate - reduced + Pyruvate | cytosol | 1.1.1.40 | WP_071313739.1 or WP_071314550.1 | -
PPA: Inorganic diphosphatase | H2O + Diphosphate => H+ + 2 Phosphate | cytosol | 3.6.1.1 | WP_071311891.1 or WP_071312046.1 or WP_071313733.1 | -
PPA2: Inorganic triphosphatase | H2O + Inorganic triphosphate => H+ + Phosphate + Diphosphate | cytosol | 3.6.1.25 | WP_071312046.1 | -
PPCK: Phosphoenolpyruvate carboxykinase | ATP + Oxaloacetate => ADP + CO2 + Phosphoenolpyruvate | cytosol | 4.1.1.49 | WP_071313586.1 | -